One subsystem of Gut microbiome atlas model msp_0739c, a genome-scale metabolic model of Prevotella timonensis (metagenomic species pangenome msp_0739c): 10 reactions.
The model file names no subsystems; reactions are grouped by the subsystem or pathway that their identifiers have in BiGG, VMH, KEGG or MetaCyc, so a group may be only a fragment of its pathway.

- NAD + L-Malate ⇌ NADH + CO2 + Pyruvate in the cytosol. (S)-Malate:NADP+ oxidoreductase(oxaloacetate-decarboxylating) (EC 1.1.1.38, 1.1.1.39, 1.1.1.40, 4.1.1.3), no gene assigned.
- H2O + ATP + Pyruvate → Phosphate + AMP + Phosphoenolpyruvate + H+ in the cytosol. ATP:pyruvate,water phosphotransferase (EC 2.7.9.2), no gene assigned.
- PPi + AMP + Phosphoenolpyruvate → ATP + Phosphate + Pyruvate + H+ in the cytosol. ATP:pyruvate,orthophosphate phosphotransferase (EC 2.7.9.1), no gene assigned.
- CoA + Pyruvate → Acetyl-CoA + Formate in the cytosol. Acetyl-CoA:formate C-acetyltransferase (EC 2.3.1.54), no gene assigned.
- NADP + L-Malate ⇌ NADPH + CO2 + Pyruvate in the cytosol. (S)-Malate:NADP+ oxidoreductase(oxaloacetate-decarboxylating) (EC 1.1.1.38, 1.1.1.39, 1.1.1.40, 4.1.1.3), no gene assigned.
- Phosphoenolpyruvate + NDP → Pyruvate + NTP in the cytosol. NTP:pyruvate O2-phosphotransferase (EC 2.7.1.40), no gene assigned.
- Oxaloacetate + H+ → CO2 + Pyruvate in the cytosol. Oxaloacetate carboxy-lyase (EC 4.1.1.3), no gene assigned.
- CoA + Acetyl adenylate → AMP + Acetyl-CoA in the cytosol. Acetyl adenylate:CoA ligase (AMP-forming) (EC 6.2.1.1), no gene assigned.
- PPi + Acetyl adenylate → ATP + Acetate + H+ in the cytosol. Acetate:CoA ligase (AMP-forming) (EC 6.2.1.1), no gene assigned.
- H2O + (R)-S-Lactoylglutathione → GSH + H+ + D-Lactate in the cytosol. S-(2-Hydroxyacyl)glutathione hydrolase (EC 3.1.2.6), no gene assigned.

Subsystem: Pyruvate metabolism